# Roseburia faecis JCM 17581

Carbohydrate-active enzymes of this genome, by CAZy family (locus or protein name [GenBank protein]).
Taxonomy ID: 301302
Lineage: cellular organisms; Bacteria; Bacillati; Bacillota; Clostridia; Lachnospirales; Lachnospiraceae; Roseburia
Glycoside Hydrolases (GH) in 74 proteins; GlycosylTransferases (GT) in 28 proteins; Carbohydrate Esterases (CE) in 7 proteins; Carbohydrate-Binding Modules (CBM) in 23 proteins

GH1 (1): ACIRUI_15150 [XKQ65102.1]
GH2 (4): ACIRUI_16025 [XKQ65247.1]; ACIRUI_08950 [XKQ63971.1]; ACIRUI_11575 [XKQ64451.1]; ACIRUI_16180 [XKQ66984.1]
GH3 (3): ACIRUI_06370 (fragment) [XKQ66550.1]; ACIRUI_16250 [XKQ65287.1]; ACIRUI_12635 [XKQ64643.1]
GH5 (1): ACIRUI_09190 [XKQ64016.1]
GH5+CBM13+CBM65 (1): ACIRUI_12885 [XKQ64691.1]
GH8 (1): ACIRUI_06400 [XKQ66555.1]
GH10+CBM9 (1): ACIRUI_06390 [XKQ66916.1]
GH13 (5): ACIRUI_16035 [XKQ65249.1]; ACIRUI_07925 [XKQ66844.1]; ACIRUI_12740 (GtfA) [XKQ64663.1]; ACIRUI_07360 [XKQ66736.1]; ACIRUI_09340 [XKQ64046.1]
GH16+CBM4+CBM4+CBM4+CBM4 (1): ACIRUI_16345 [XKQ65306.1]
GH18 (1): ACIRUI_10270 [XKQ64217.1]
GH23 (2): ACIRUI_06195 [XKQ66519.1]; ACIRUI_02320 [XKQ65792.1]
GH25 (3): ACIRUI_07145 [XKQ66697.1]; ACIRUI_12150 [XKQ64556.1]; ACIRUI_11625 [XKQ64461.1]
GH27 (1): ACIRUI_14990 [XKQ65071.1]
GH31 (1): ACIRUI_07330 [XKQ66731.1]
GH32 (1): ACIRUI_11980 [XKQ64524.1]
GH36 (4): ACIRUI_12735 [XKQ64662.1]; ACIRUI_13920 (fragment) [XKQ64866.1]; ACIRUI_15095 [XKQ65091.1]; ACIRUI_08940 [XKQ63969.1]
GH39 (1): ACIRUI_11025 [XKQ64357.1]
GH42 (2): ACIRUI_05760 [XKQ66443.1]; ACIRUI_16020 [XKQ65246.1]
GH43 (6): ACIRUI_12065 [XKQ64541.1]; ACIRUI_07935 [XKQ66846.1]; ACIRUI_12780 [XKQ64671.1]; ACIRUI_11020 [XKQ64356.1]; ACIRUI_12775 [XKQ64670.1]; ACIRUI_12795 (fragment) [XKQ64674.1]
GH43+CBM91 (3): ACIRUI_10985 [XKQ64349.1]; ACIRUI_14995 [XKQ65072.1]; ACIRUI_06375 [XKQ66551.1]
GH51 (3): ACIRUI_12785 [XKQ64672.1]; ACIRUI_11015 [XKQ64355.1]; ACIRUI_12055 [XKQ64539.1]
GH53 (3): ACIRUI_00700 [XKQ65498.1]; ACIRUI_15165 (fragment) [XKQ65105.1]; ACIRUI_06890 [XKQ66646.1]
GH53+CBM61 (1): ACIRUI_15185 (fragment) [XKQ66977.1]
GH73 (1): ACIRUI_06155 [XKQ66512.1]
GH77 (2): ACIRUI_04560 (MalQ) [XKQ66216.1]; ACIRUI_09360 (MalQ) [XKQ64050.1]
GH94 (3): ACIRUI_13835 [XKQ64851.1]; ACIRUI_16320 [XKQ65301.1]; ACIRUI_16315 [XKQ65300.1]
GH112 (1): ACIRUI_11535 (GnpA) [XKQ64444.1]
GH113 (1): ACIRUI_15080 [XKQ65088.1]
GH115 (1): ACIRUI_06405 [XKQ66556.1]
GH120 (1): ACIRUI_11075 [XKQ64366.1]
GH127 (1): ACIRUI_13905 [XKQ64863.1]
GH130 (2): ACIRUI_15130 [XKQ65098.1]; ACIRUI_15135 [XKQ65099.1]
GH133 (1): ACIRUI_07295 [XKQ66726.1]
GH166 (1): ACIRUI_12860 [XKQ64687.1]
GH172 (1): ACIRUI_05865 [XKQ66463.1]
GT2 (10): ACIRUI_05955 [XKQ66479.1]; ACIRUI_05945 [XKQ66477.1]; ACIRUI_13480 [XKQ64797.1]; ACIRUI_05950 [XKQ66478.1]; ACIRUI_16045 [XKQ65251.1]; ACIRUI_13525 [XKQ64804.1]; ACIRUI_07035 [XKQ66675.1]; ACIRUI_06160 [XKQ66513.1]; ACIRUI_14215 [XKQ64922.1]; ACIRUI_14445 [XKQ64967.1]
GT4 (3): ACIRUI_14195 [XKQ64918.1]; ACIRUI_14190 [XKQ64917.1]; ACIRUI_05975 [XKQ66483.1]
GT5 (2): ACIRUI_03465 (GlgA) [XKQ66010.1]; ACIRUI_03825 (GlgA) [XKQ66076.1]
GT8 (2): ACIRUI_15995 [XKQ65241.1]; ACIRUI_15990 [XKQ65240.1]
GT28 (1): ACIRUI_10165 [XKQ64198.1]
GT35 (2): ACIRUI_16300 [XKQ65297.1]; ACIRUI_16110 [XKQ65264.1]
GT51 (2): ACIRUI_07185 [XKQ66704.1]; ACIRUI_09440 [XKQ64064.1]
GT111 (2): ACIRUI_05310 [XKQ66358.1]; ACIRUI_05960 [XKQ66480.1]
GT119 (3): ACIRUI_02010 [XKQ65733.1]; ACIRUI_03315 [XKQ65981.1]; ACIRUI_03000 [XKQ65918.1]
GTnc (1): ACIRUI_07135 [XKQ66695.1]
CE2 (1): ACIRUI_15140 [XKQ65100.1]
CE4 (4): ACIRUI_07345 [XKQ66734.1]; ACIRUI_08785 [XKQ63939.1]; ACIRUI_02635 [XKQ65853.1]; ACIRUI_06915 [XKQ66651.1]
CE9 (1): ACIRUI_11580 (NagA) [XKQ64452.1]
CE17 (1): ACIRUI_15145 [XKQ65101.1]
CBM2+CBM2 (1): ACIRUI_16135 [XKQ65268.1]
CBM27+GH26+CBM23 (1): ACIRUI_15195 [XKQ65110.1]
CBM34+GH13 (2): ACIRUI_04850 [XKQ66270.1]; ACIRUI_10895 [XKQ64336.1]
CBM48+GH13 (4): ACIRUI_10365 (GlgB) [XKQ64234.1]; ACIRUI_04570 (PulA) [XKQ66218.1]; ACIRUI_07740 [XKQ66921.1]; ACIRUI_02405 [XKQ65808.1]
CBM50 (3): ACIRUI_01930 [XKQ65717.1]; ACIRUI_13760 [XKQ64847.1]; ACIRUI_09315 [XKQ64041.1]
CBM61 (1): ACIRUI_15160 [XKQ65104.1]
CBMnc+CBM83+GH13 (1): ACIRUI_01680 [XKQ65669.1]